# RNA biosynthesis > RNA polymerase II-dependent transcription > transcription co-activation > MEDIATOR complex > middle module > component MED10

Organism: Aegilops tauschii
Source: MapMan bin assignment (PLAZA 5.0)

Genes assigned to this bin (2):
- AET3Gv20916700
- AET5Gv20729500

Identifier: 15.3.4.4.2.4
Parent bin: RNA biosynthesis > RNA polymerase II-dependent transcription > transcription co-activation > MEDIATOR complex > middle module
